A KEGG organism pathway
Organism: Mycolicibacterium diernhoferi (Prokaryotes > Bacteria > Actinomycetota > Mycolicibacterium)
Derived from the reference map by orthology, which does not show that the pathway is active here.

Genes
- K0O62_27080: ABC transporter permease subunit [K02424]
- K0O62_12395: RNA polymerase sigma factor [K03086]

Name of this pathway: Flagellar assembly - Mycolicibacterium diernhoferi
KEGG pathway mdf02040
Class: Cellular Processes > Cell motility
